GDP-L-fucose biosynthesis via de novo pathway in Paenibacillus sacheonensis

Class: Nucleotide-sugar biosynthesis. Proteins placed by automatic annotation (unreviewed entries).

Sub-pathway: GDP-L-fucose from GDP-alpha-D-mannose
Step 2 of 2: GDP-L-fucose synthase (EC 1.1.1.271). Genes: fcl (GT003_12955, A0A7X5BYX9)
  GDP-beta-L-fucose + NADP(+) = GDP-4-dehydro-alpha-D-rhamnose + NADPH + H(+) [RHEA:18885]
